Organism: Neisseria subflava NJ9703
Category: Metabolite Pathway / Metabolic
Propagated by homology from SMP0002036

Summary:
E. coli K-12 can utilize six existing hexitols as source of carbon and energy. Hexitols can enter bacterial cell by specific phosphotransferase system, which is consisted of mannose permease IID component, mannose permease IIC component and PTS system mannose-specific EIIAB component. Sorbitol-6-phosphate will be converted to fructose 6-phosphate by sorbitol-6-phosphate dehydrogenase with cofactor NAD. Sorbitol-6-phosphate will be transformed into β-D-Fructose 6-phosphate spontaneously, which the later product will undergo glycolysis I.

Reactions among these elements:
1. Fructose 6-phosphate <=> β-D-Fructose 6-phosphate

Proteins:
3-oxoacyl-[acyl-carrier-protein] reductase

Genes in the diagram:
NEISUBOT_03355

Compounds and other labels in the diagram:
Fructose 6-phosphate; Hydrogen Ion; NAD; NADH; Sorbitol-6-phosphate; β-D-Fructose 6-phosphate

Pathway: D-Sorbitol Degradation II (SMP0341209, PW346947)